N-acetylmuramate degradation in Novacetimonas maltaceti

Class: Amino-sugar metabolism. Proteins placed by automatic annotation (unreviewed entries).

Member: N-acetylmuramic acid 6-phosphate etherase (EC 4.2.1.126). Genes: murQ (KMAL_04690, A0A2S3W4Y9)
  N-acetyl-D-muramate 6-phosphate + H2O = N-acetyl-D-glucosamine 6-phosphate + (R)-lactate [RHEA:26410]
